Organism: Hydrogenophaga aromaticivorans. Proteins placed by automatic annotation (unreviewed entries).

Sub-pathway: L-tryptophan from chorismate
Step 1 of 5: anthranilate synthase (EC 4.1.3.27). Genes: trpE (F3K02_01450, A0A7Y8KVD4)
  chorismate + L-glutamine = anthranilate + pyruvate + L-glutamate + H(+) [RHEA:21732]
Step 2 of 5: anthranilate phosphoribosyltransferase (EC 2.4.2.18). Genes: trpD (F3K02_01430, A0A7Y8GS80)
  N-(5-phospho-beta-D-ribosyl)anthranilate + diphosphate = 5-phospho-alpha-D-ribose 1-diphosphate + anthranilate [RHEA:11768]
Step 3 of 5: phosphoribosylanthranilate isomerase (EC 5.3.1.24). Genes: trpF (F3K02_10710, A0A7Y8GWC4)
  N-(5-phospho-beta-D-ribosyl)anthranilate = 1-(2-carboxyphenylamino)-1-deoxy-D-ribulose 5-phosphate [RHEA:21540]
Step 4 of 5: indole-3-glycerol-phosphate synthase (EC 4.1.1.48). Genes: trpC (F3K02_01425, A0A7Y8GTN6)
  1-(2-carboxyphenylamino)-1-deoxy-D-ribulose 5-phosphate + H(+) = (1S,2R)-1-C-(indol-3-yl)glycerol 3-phosphate + CO2 + H2O [RHEA:23476]
Step 5 of 5: tryptophan synthase (EC 4.2.1.20). Genes: trpB (F3K02_10705, A0A7Y8GVM8), trpA (F3K02_10700, A0A7Y8GWY1)
  (1S,2R)-1-C-(indol-3-yl)glycerol 3-phosphate + L-serine = D-glyceraldehyde 3-phosphate + L-tryptophan + H2O [RHEA:10532]

Pathway: L-tryptophan biosynthesis (amino-acid biosynthesis) in Hydrogenophaga aromaticivorans.
